AGORA2 Clostridium sulfidigenes 113A c1: Glycolysis/gluconeogenesis
Organism: Clostridium sulfidigenes 113A c1
24 reactions and 22 genes.

reaction | equation | compartment | EC | gene rule | PMID
alcohol dehydrogenase (ethanol) | Ethanol + Nicotinamide adenine dinucleotide ⇌ Acetaldehyde + proton + Nicotinamide adenine dinucleotide - reduced | cytosol | 1.1.1.1, 1.1.1.71 | IO99_RS13535 or IO99_RS10025 | -
Aldehyde Dehydrogenase (Acetaldehyde, NAD) | Acetaldehyde + Water + Nicotinamide adenine dinucleotide → Acetate + 2 proton + Nicotinamide adenine dinucleotide - reduced | cytosol | 1.2.1.3, 1.2.1.5 | IO99_RS10310 | -
Acetyl Coenzyme A Synthetase | Acetate + ATP + Coenzyme A → Acetyl-CoA + AMP + Diphosphate | cytosol | 6.2.1.1 | - | -
Enolase | D-Glycerate 2-phosphate ⇌ Water + Phosphoenolpyruvate | cytosol | 4.2.1.11 | IO99_RS08390 | -
Pyruvate Kinase | ADP + proton + Phosphoenolpyruvate → ATP + Pyruvate | cytosol | 2.7.1.40 | IO99_RS07825 | -
L-Lactate Dehydrogenase | L-lactate + Nicotinamide adenine dinucleotide ⇌ proton + Nicotinamide adenine dinucleotide - reduced + Pyruvate | cytosol | 1.1.1.27 | IO99_RS08955 | -
Pyruvate,phosphate dikinase. | ATP + hydrogenphosphate + Pyruvate → AMP + proton + Phosphoenolpyruvate + Diphosphate | cytosol | 2.7.9.1 | IO99_RS00375 | -
Hexokinase (D-Glucose:ATP) | ATP + D-glucose → ADP + D-Glucose 6-phosphate + proton | cytosol | 2.7.1.1, 2.7.1.2 | IO99_RS09870 | -
alpha-D-Glucose 6-phosphate ketol-isomerase | D-Glucose 6-phosphate ⇌ beta-D-glucose 6-phosphate | cytosol | 5.3.1.9 | IO99_RS03610 | -
beta-D-Glucose 6-phosphate ketol-isomerase | beta-D-glucose 6-phosphate ⇌ D-Fructose 6-phosphate | cytosol | 5.3.1.9 | IO99_RS03610 | -
Phosphofructokinase | ATP + D-Fructose 6-phosphate → ADP + D-Fructose 1,6-bisphosphate + proton | cytosol | 2.7.1.11 | IO99_RS06115 or IO99_RS07830 | -
Fructose-Bisphosphate Aldolase | D-Fructose 1,6-bisphosphate ⇌ Dihydroxyacetone phosphate + Glyceraldehyde 3-phosphate | cytosol | 4.1.2.13 | IO99_RS08580 | -
Triose-Phosphate Isomerase | Dihydroxyacetone phosphate ⇌ Glyceraldehyde 3-phosphate | cytosol | 5.3.1.1 | IO99_RS08400 | -
glyceraldehyde-3-phosphate dehydrogenase (NADP+) irreversible | Glyceraldehyde 3-phosphate + Water + Nicotinamide adenine dinucleotide phosphate → 3-Phospho-D-glycerate + 2 proton + Nicotinamide adenine dinucleotide phosphate - reduced | cytosol | - | IO99_RS13470 | -
Phosphoglycerate Kinase | 3-Phospho-D-glycerate + ATP ⇌ 3-Phospho-D-glyceroyl phosphate + ADP | cytosol | 2.7.2.3 | IO99_RS08405 | -
Glyceraldehyde-3-Phosphate Dehydrogenase | Glyceraldehyde 3-phosphate + Nicotinamide adenine dinucleotide + hydrogenphosphate ⇌ 3-Phospho-D-glyceroyl phosphate + proton + Nicotinamide adenine dinucleotide - reduced | cytosol | 1.2.1.12, 1.2.1.59 | IO99_RS08410 or IO99_RS09045 | -
Phosphoglycerate Mutase | D-Glycerate 2-phosphate ⇌ 3-Phospho-D-glycerate | cytosol | 5.4.2.1, 5.4.2.11, 5.4.2.12 | IO99_RS08395 or IO99_RS14495 | -
Fructose-Bisphosphatase | D-Fructose 1,6-bisphosphate + Water → D-Fructose 6-phosphate + hydrogenphosphate | cytosol | 3.1.3.11 | IO99_RS01915 | -
Glucose-6-Phosphate Isomerase | D-Glucose 6-phosphate ⇌ D-Fructose 6-phosphate | cytosol | 5.3.1.9 | IO99_RS03610 | -
Phosphoglucomutase | D-Glucose 1-phosphate ⇌ D-Glucose 6-phosphate | cytosol | 5.4.2.2, 5.4.2.5, 5.4.2.8 | - | -
ATPD-glucose 6-phosphotransferase | ATP + beta D-glucose → ADP + beta-D-glucose 6-phosphate + proton | cytosol | 2.7.1.1 | IO99_RS09870 | -
pyruvate dehydrogenase (dihydrolipoamide dehydrogenase) | dihydrolipoamide + Nicotinamide adenine dinucleotide → proton + lipoamide + Nicotinamide adenine dinucleotide - reduced | cytosol | 1.8.1.4 | IO99_RS14090 or IO99_RS03195 | -
Phosphofructokinase | ATP + D-Tagatose 6-phosphate → ADP + proton + D-Tagatose 1,6-biphosphate | cytosol | 2.7.1.11 | IO99_RS07830 or IO99_RS06115 | -
D-Glyceraldehyde:NAD+ Oxidoreductase Ec:1.2.1.3 | D-Glyceraldehyde + Water + Nicotinamide adenine dinucleotide ⇌ D-glycerate + 2 proton + Nicotinamide adenine dinucleotide - reduced | cytosol | 1.2.1.3 | IO99_RS10310 | -